A KEGG organism pathway
Organism: Candidatus Mancarchaeum acidiphilum Mia14 (Prokaryotes > Archaea > Microcaldota > Mancarchaeum)
Genes are placed on KEGG's reference pathway by orthology. The organism may not use every step.
Only part of this genome's gene assignments is listed here.

[Reactions]
- GTP => 2,5-Diamino-6-(5-phospho-D-ribosylamino)pyrimidin-4(3H)-one. GTP + 4 H2O <=> Formate + 2,5-Diamino-6-(5-phospho-D-ribosylamino)pyrimidin-4(3H)-one + 2 Orthophosphate (R00425, EC 3.5.4.25). Catalysed by GTP cyclohydrolase II: Mia14_0292.

This pathway is Folate biosynthesis - Candidatus Mancarchaeum acidiphilum Mia14.
KEGG pathway marh00790
Class: Metabolism > Metabolism of cofactors and vitamins
